Pathway: Riboflavin metabolism - Flaviramulus sp. BrNp1-15
KEGG pathway sabu00740
Organism: Flaviramulus sp. BrNp1-15 (Prokaryotes > Bacteria > Bacteroidota > Flaviramulus)
Projected from a reference pathway through KEGG orthologs, so not all of it need apply to this organism.
Class: Metabolism > Metabolism of cofactors and vitamins

## Riboflavin biosynthesis, plants and bacteria, GTP => riboflavin/FMN/FAD (module M00125, partly present)
(1) GTP => 2,5-Diamino-6-(5-phospho-D-ribosylamino)pyrimidin-4(3H)-one. GTP + 4 H2O <=> Formate + 2,5-Diamino-6-(5-phospho-D-ribosylamino)pyrimidin-4(3H)-one + 2 Orthophosphate (R00425, EC 3.5.4.25). Catalysed by 3,4-dihydroxy 2-butanone 4-phosphate synthase / GTP cyclohydrolase II: ribB (MBM09_08425).
(2) 2,5-Diamino-6-(5-phospho-D-ribosylamino)pyrimidin-4(3H)-one => 5-Amino-6-(5'-phosphoribosylamino)uracil. 2,5-Diamino-6-(5-phospho-D-ribosylamino)pyrimidin-4(3H)-one + H2O <=> 5-Amino-6-(5'-phosphoribosylamino)uracil + Ammonia (R03459, EC 3.5.4.26). Catalysed by diaminohydroxyphosphoribosylaminopyrimidine deaminase / 5-amino-6-(5-phosphoribosylamino)uracil reductase: ribD (MBM09_06440).
(3) 5-Amino-6-(5'-phosphoribosylamino)uracil => 5-Amino-6-(5'-phospho-D-ribitylamino)uracil. 5-Amino-6-(5'-phospho-D-ribitylamino)uracil + NADP+ <=> 5-Amino-6-(5'-phosphoribosylamino)uracil + NADPH + H+ (R03458, EC 1.1.1.193). Catalysed by diaminohydroxyphosphoribosylaminopyrimidine deaminase / 5-amino-6-(5-phosphoribosylamino)uracil reductase: ribD.
(4) 5-Amino-6-(5'-phospho-D-ribitylamino)uracil => 5-Amino-6-(1-D-ribitylamino)uracil. Reaction R07280. No gene is listed for this step.
(5) New starting compound: D-Ribulose 5-phosphate => L-3,4-Dihydroxybutan-2-one 4-phosphate. D-Ribulose 5-phosphate <=> L-3,4-Dihydroxybutan-2-one 4-phosphate + Formate (R07281, EC 4.1.99.12). Catalysed by 3,4-dihydroxy 2-butanone 4-phosphate synthase / GTP cyclohydrolase II: ribB.
(6) 5-Amino-6-(1-D-ribitylamino)uracil + L-3,4-Dihydroxybutan-2-one 4-phosphate => 6,7-Dimethyl-8-(D-ribityl)lumazine. 5-Amino-6-(1-D-ribitylamino)uracil + L-3,4-Dihydroxybutan-2-one 4-phosphate <=> 6,7-Dimethyl-8-(D-ribityl)lumazine + 2 H2O + Orthophosphate (R04457, EC 2.5.1.78). Catalysed by 6,7-dimethyl-8-ribityllumazine synthase: ribH (MBM09_04825).
(7) 6,7-Dimethyl-8-(D-ribityl)lumazine => Riboflavin. 2 6,7-Dimethyl-8-(D-ribityl)lumazine <=> Riboflavin + 5-Amino-6-(1-D-ribitylamino)uracil (R00066, EC 2.5.1.9). Catalysed by riboflavin synthase: MBM09_01495.
(8) Riboflavin => FMN. ATP + Riboflavin <=> ADP + FMN (R00549, EC 2.7.1.26). Catalysed by riboflavin kinase / FMN adenylyltransferase: MBM09_00950.
(9) FMN => FAD. ATP + FMN <=> Diphosphate + FAD (R00161, EC 2.7.7.2). Catalysed by riboflavin kinase / FMN adenylyltransferase: MBM09_00950.
